# Amino acid metabolism > biosynthesis > pyruvate family > pyruvate-derived amino acids > ketol-acid reductoisomerase

Organism: Chondrus crispus
Source: MapMan bin assignment (Mercator4 X4, Ensembl Plants 39)

Genes assigned to this bin (1):
- CHC_T00008929001 (ketol-acid reductoisomerase)

Identifier: 4.1.3.2.2
Parent bin: Amino acid metabolism > biosynthesis > pyruvate family > pyruvate-derived amino acids
